Pathway: Aminoacyl-tRNA biosynthesis - Zea mays (maize)
KEGG pathway zma00970
Organism: Zea mays (maize) (Eukaryotes > Plants > Monocots > Grass family)
Projected from a reference pathway through KEGG orthologs, so not all of it need apply to this organism.
Class: Genetic Information Processing > Translation

Reactions
* L-Tyrosine => L-Tyrosyl-tRNA(Tyr). ATP + L-Tyrosine + tRNA(Tyr) <=> AMP + Diphosphate + L-Tyrosyl-tRNA(Tyr) (R02918, EC 6.1.1.1). Catalysed by tyrosyl-tRNA synthetase: 100273682, 100282315, 100282839.
* L-Alanine => L-Alanyl-tRNA. ATP + L-Alanine + tRNA(Ala) <=> AMP + Diphosphate + L-Alanyl-tRNA (R03038, EC 6.1.1.7). Catalysed by alanyl-tRNA synthetase: 100275233, 103640907.
* L-Arginine => L-Arginyl-tRNA(Arg). ATP + L-Arginine + tRNA(Arg) <=> AMP + Diphosphate + L-Arginyl-tRNA(Arg) (R03646, EC 6.1.1.19). Catalysed by arginyl-tRNA synthetase: 100273441, 100281742.
* L-Asparagine => L-Asparaginyl-tRNA(Asn). ATP + L-Asparagine + tRNA(Asn) <=> AMP + Diphosphate + L-Asparaginyl-tRNA(Asn) (R03648, EC 6.1.1.22). Catalysed by asparaginyl-tRNA synthetase: 100217176, 100281485, 103633183.
* L-Asparaginyl-tRNA(Asn) => L-Aspartyl-tRNA(Asn). L-Asparaginyl-tRNA(Asn) + L-Glutamate + Orthophosphate + ADP <=> L-Aspartyl-tRNA(Asn) + L-Glutamine + ATP + H2O (R04212, EC 6.3.5.6). Catalysed by aspartyl-tRNA(Asn)/glutamyl-tRNA(Gln) amidotransferase subunit A: 100280064; aspartyl-tRNA(Asn)/glutamyl-tRNA(Gln) amidotransferase subunit B: 100381695; aspartyl-tRNA(Asn)/glutamyl-tRNA(Gln) amidotransferase subunit C: 100274537.
* L-Cysteine => L-Cysteinyl-tRNA(Cys). ATP + L-Cysteine + tRNA(Cys) <=> AMP + Diphosphate + L-Cysteinyl-tRNA(Cys) (R03650, EC 6.1.1.16). Catalysed by cysteinyl-tRNA synthetase: 100192902, 100193566, 100280495, 103644288.
* L-Glutamine => Glutaminyl-tRNA. ATP + L-Glutamine + tRNA(Gln) <=> AMP + Diphosphate + Glutaminyl-tRNA (R03652, EC 6.1.1.18). Catalysed by glutaminyl-tRNA synthetase: 100280365, 100285944.
* Glutaminyl-tRNA => L-Glutamyl-tRNA(Gln). Glutaminyl-tRNA + L-Glutamate + Orthophosphate + ADP <=> L-Glutamyl-tRNA(Gln) + L-Glutamine + ATP + H2O (R03905, EC 6.3.5.7). Catalysed by aspartyl-tRNA(Asn)/glutamyl-tRNA(Gln) amidotransferase subunit A: 100280064; aspartyl-tRNA(Asn)/glutamyl-tRNA(Gln) amidotransferase subunit B: 100381695; aspartyl-tRNA(Asn)/glutamyl-tRNA(Gln) amidotransferase subunit C: 100274537.
* Glycine => Glycyl-tRNA(Gly). ATP + Glycine + tRNA(Gly) <=> AMP + Diphosphate + Glycyl-tRNA(Gly) (R03654, EC 6.1.1.14). Catalysed by glycyl-tRNA synthetase: 100383520, 103643028, 113687172; glycyl-tRNA synthetase: 103638191.
* L-Histidine => L-Histidyl-tRNA(His). ATP + L-Histidine + tRNA(His) <=> AMP + Diphosphate + L-Histidyl-tRNA(His) (R03655, EC 6.1.1.21). Catalysed by histidyl-tRNA synthetase: 100279212, 100284312, 103635898.
* L-Isoleucine => L-Isoleucyl-tRNA(Ile). ATP + L-Isoleucine + tRNA(Ile) <=> AMP + Diphosphate + L-Isoleucyl-tRNA(Ile) (R03656, EC 6.1.1.5). Catalysed by isoleucyl-tRNA synthetase: 100273774, 100384866.
* L-Leucine => L-Leucyl-tRNA. ATP + L-Leucine + tRNA(Leu) <=> AMP + Diphosphate + L-Leucyl-tRNA (R03657, EC 6.1.1.4). Catalysed by leucyl-tRNA synthetase: 103634773, 103645798, 103647355.
* L-Lysine => L-Lysyl-tRNA. ATP + L-Lysine + tRNA(Lys) <=> AMP + Diphosphate + L-Lysyl-tRNA (R03658, EC 6.1.1.6). Catalysed by lysyl-tRNA synthetase, class II: 100273907, 103645723.
* L-Methionine => L-Methionyl-tRNA. ATP + L-Methionine + tRNA(Met) <=> AMP + Diphosphate + L-Methionyl-tRNA (R03659, EC 6.1.1.10). Catalysed by methionyl-tRNA synthetase: 103631953, 103632740, 103639438, 103654058.
* L-Methionyl-tRNA + 10-Formyltetrahydrofolate <=> Tetrahydrofolate + N-Formylmethionyl-tRNA (R03940, EC 2.1.2.9). Catalysed by methionyl-tRNA formyltransferase: 100282733.
* L-Phenylalanine => L-Phenylalanyl-tRNA(Phe). ATP + L-Phenylalanine + tRNA(Phe) <=> AMP + Diphosphate + L-Phenylalanyl-tRNA(Phe) (R03660, EC 6.1.1.20). Catalysed by phenylalanyl-tRNA synthetase alpha chain: 100194117, 100194290, 100280209; phenylalanyl-tRNA synthetase beta chain: 100280512.
* L-Proline => L-Prolyl-tRNA(Pro). ATP + L-Proline + tRNA(Pro) <=> AMP + Diphosphate + L-Prolyl-tRNA(Pro) (R03661, EC 6.1.1.15). Catalysed by prolyl-tRNA synthetase: 100272402, 100283555, 103648437.
* L-Serine => L-Seryl-tRNA(Ser). ATP + L-Serine + tRNA(Ser) <=> AMP + Diphosphate + L-Seryl-tRNA(Ser) (R03662, EC 6.1.1.11). Catalysed by seryl-tRNA synthetase: 100272738, 541989, 542538.
* L-Threonine => L-Threonyl-tRNA(Thr). ATP + L-Threonine + tRNA(Thr) <=> AMP + Diphosphate + L-Threonyl-tRNA(Thr) (R03663, EC 6.1.1.3). Catalysed by threonyl-tRNA synthetase: 103626016, 103643444, 109940924.
* L-Tryptophan => L-Tryptophanyl-tRNA(Trp). ATP + L-Tryptophan + tRNA(Trp) <=> AMP + Diphosphate + L-Tryptophanyl-tRNA(Trp) (R03664, EC 6.1.1.2). Catalysed by tryptophanyl-tRNA synthetase: 100272291, 100282419.
* L-Valine => L-Valyl-tRNA(Val). ATP + L-Valine + tRNA(Val) <=> AMP + Diphosphate + L-Valyl-tRNA(Val) (R03665, EC 6.1.1.9). Catalysed by valyl-tRNA synthetase: 100194398, 100383209, 103641233.
* L-Aspartate => L-Aspartyl-tRNA(Asp). tRNA(Asp) + L-Aspartate + ATP <=> L-Aspartyl-tRNA(Asp) + Diphosphate + AMP (R05577, EC 6.1.1.12). Catalysed by aspartyl-tRNA synthetase: 100382529; aspartyl-tRNA synthetase: 100279253, 100283444.
* L-Glutamate => L-Glutamyl-tRNA(Glu). tRNA(Glu) + L-Glutamate + ATP <=> L-Glutamyl-tRNA(Glu) + Diphosphate + AMP (R05578, EC 6.1.1.17). Catalysed by glutamyl-tRNA synthetase: 100281059, 100383320, 100383787, 103654929.
* L-Serine => L-Seryl-tRNA(Sec). ATP + L-Serine + tRNA(Sec) <=> AMP + Diphosphate + L-Seryl-tRNA(Sec) (R08218, EC 6.1.1.11). Catalysed by seryl-tRNA synthetase: 100272738, 541989, 542538.

Other genes on the map
* trnA (845242): tRNA-Ala [K14218]
* trnA (845243): tRNA-Ala [K14218]
* trnC (845244): tRNA-Cys [K14222]
* trnD (845245): tRNA-Asp [K14221]
* trnE (845246): tRNA-Glu [K14224]
* trnF (845247): tRNA-Phe [K14231]
* trnG (845248): tRNA-Gly [K14225]
* trnG (845249): tRNA-Gly [K14225]
* trnH (845250): tRNA-His [K14226]
* trnH (845251): tRNA-His [K14226]
* trnI (845252): tRNA-Ile [K14227]
* trnI (845253): tRNA-Ile [K14230]
* trnI (845254): tRNA-Ile [K14227]
* trnI (845255): tRNA-Ile [K14230]
* trnK (845256): tRNA-Lys [K14229]
* trnL (845257): tRNA-Leu [K14228]
* trnL (845258): tRNA-Leu [K14228]
* trnL (845259): tRNA-Leu [K14228]
* trnL (845260): tRNA-Leu [K14228]
* trnM (845261): tRNA-Met [K14230]
* trnN (845262): tRNA-Asn [K14220]
* trnN (845263): tRNA-Asn [K14220]
* trnP (845264): tRNA-Pro [K14232]
* trnQ (845265): tRNA-Gln [K14223]
* trnR (845266): tRNA-Arg [K14219]
* trnR (845267): tRNA-Arg [K14219]
* trnR (845268): tRNA-Arg [K14219]
* trnS (845269): tRNA-Ser [K14233]
* trnS (845270): tRNA-Ser [K14233]
* trnS (845271): tRNA-Ser [K14233]
* trnT (845272): tRNA-Thr [K14234]
* trnT (845274): tRNA-Thr [K14234]
* trnV (845275): tRNA-Val [K14237]
* trnV (845276): tRNA-Val [K14237]
* trnV (845277): tRNA-Val [K14237]
* trnW (845278): tRNA-Trp [K14235]
* trnY (845279): tRNA-Tyr [K14236]
* trnfM (845280): tRNA-Met [K14230]
